Trafficking of GluR2-containing AMPA receptors

Organism: Sus scrofa
Source: Reactome R-SSC-416993

Inferred computationally, by protein orthology, from the curated human pathway; names of forms and residue numbers follow that pathway's proteins.

PMID: 18547676

Parent pathway: Trafficking of AMPA receptors

Steps in order, forming a cycle whose starting point here is arbitrary:

(1) Trafficking of GluR2-containing AMPA receptors to extrasynaptic sites
Inputs: Ca impermeable AMPA receptors [endocytic vesicle membrane] + PICK1 [endocytic vesicle membrane] + GRIP1/GRIP2 [cytosol] + ATP [cytosol] + AP2 complex [endocytic vesicle membrane]
Outputs: GRIP1/GRIP2 [plasma membrane] + ADP [cytosol] + Ca impermeable AMPA receptors [plasma membrane] + Pi [cytosol] + PICK1 [plasma membrane] + AP2 complex [endocytic vesicle membrane]
Catalyst: Activated conventional protein kinase C [plasma membrane], calcium,diacylglycerol-dependent serine/threonine kinase activity (EC 2.7.11.13)
Where:
  Ca impermeable AMPA receptors = any of AMPA receptors containing GluR2 (heteromers), AMPA receptors containing GluR2 (homomers), AMPA receptors containing GluR1 and GluR2
  AMPA receptors containing GluR2 (heteromers) = complex of 2 GRIA2, 2 GluR3,GluR4
  GluR3,GluR4 = any of GRIA3, GRIA4
  AMPA receptors containing GluR2 (homomers) = complex of 4 GRIA2
  AMPA receptors containing GluR1 and GluR2 = complex of 2 GRIA2, 2 GRIA1
  GRIP1/GRIP2 = any of GRIP1, GRIP2
  AP2 complex = complex of AP2A, Ghost homologue of AP2S1-1, AP2M1-2, AP2B1-1
  AP2A = any of AP2A1, AP2A2-3
  Activated conventional protein kinase C = any of Activated PKC alpha, Activated PKC gamma
  Activated PKC alpha = complex of 2 Ca2+, PS, PRKCA, DAG
  PS = 3-sn-phosphatidyl-L-serine
  DAG = 1,2-diacyl-sn-glycerol
  Activated PKC gamma = complex of PRKCG, 3 Ca2+, PS, DAG
PMID: 16055064
Followed by: step 3, step 2

(2) Trafficking of GluR2-containing AMPA receptors to synapse
Inputs: GRIP1/GRIP2 [plasma membrane] + Ca impermeable AMPA receptors [plasma membrane] + Pi [cytosol] + PICK1 [plasma membrane] + ATP [cytosol]
Outputs: GRIP1/GRIP2 [plasma membrane] + ADP [cytosol] + Ca impermeable AMPA receptors [plasma membrane] + PICK1 [plasma membrane]
Catalyst: NSF [cytosol], ATP hydrolysis activity (EC 3.6.1.3)
Negative regulators: TSPAN7:PICK1 [plasma membrane]
Where:
  TSPAN7:PICK1 = complex of TSPAN7, PICK1
PMID: 16055064
Followed by: step 3

(3) Endocytosis of Ca impermeable AMPA receptors
Inputs: GRIP1/GRIP2 [plasma membrane] + AP2A [endocytic vesicle membrane] + Ca impermeable AMPA receptors (with phospho GluR2 S880) [plasma membrane] + PICK1 [plasma membrane] + ATP [cytosol]
Outputs: ADP [cytosol] + Ca impermeable AMPA receptors [endocytic vesicle membrane] + PICK1 [endocytic vesicle membrane] + AP2A [endocytic vesicle membrane] + Pi [cytosol] + GRIP1/GRIP2 [cytosol]
Catalyst: Activated conventional protein kinase C [plasma membrane], calcium,diacylglycerol-dependent serine/threonine kinase activity (EC 2.7.11.13)
Where:
  Ca impermeable AMPA receptors (with phospho GluR2 S880) = any of AMPA receptors (heteromers) with phopho GluR2, AMPA receptors with phopho GluR2 (homomers), AMPA receptors containing GluR1 and Phospho GluR2
  AMPA receptors (heteromers) with phopho GluR2 = complex of 2 GluR3/GluR4, 2 p-S880-GRIA2
  GluR3/GluR4 = any of GRIA3, GRIA4
  p-S880-GRIA2: with O-phospho-L-serine at 880
  AMPA receptors with phopho GluR2 (homomers) = complex of 4 p-S880-GRIA2
  AMPA receptors containing GluR1 and Phospho GluR2 = complex of 2 GRIA1, 2 p-S880-GRIA2
PMID: 16055064
Followed by: step 1

Genes (15): AP2A1, AP2A2, AP2B1, AP2M1, GRIA1, GRIA2, GRIA3, GRIA4, GRIP1, GRIP2, NSF, PICK1, PRKCA, PRKCG, TSPAN7